Xenobiotics metabolism in Eggerthella lenta Valencia
Subsystem of AGORA2 Eggerthella lenta Valencia, a genome-scale metabolic model of Eggerthella lenta Valencia, version 2.01. It holds 19 reactions and 16 genes.

- Aldophosphamide + proton + Nicotinamide adenine dinucleotide - reduced <-> Alcophosphamide + Nicotinamide adenine dinucleotide in the cytosol. alcophosphamide:NAD+ oxidoreductase, encoded by Eggerthella_lenta_Valencia.CDS.2341 or Eggerthella_lenta_Valencia.CDS.2341_CDS.
- Water + Nicotinamide adenine dinucleotide + o-Formylbenzoic acid <-> 2 proton + Nicotinamide adenine dinucleotide - reduced + Phthalate in the cytosol. 2-carboxybenzaldehyde dehydrogenase, encoded by Eggerthella_lenta_Valencia.CDS.889 or Eggerthella_lenta_Valencia.CDS.889_CDS.
- cis-3-Chloro-2-propene-1-ol + Nicotinamide adenine dinucleotide <-> cis-3-Chloroallyl aldehyde + proton + Nicotinamide adenine dinucleotide - reduced in the cytosol. cis-3-Chloro-2-propene-1-ol:NAD+ oxidoreductase, encoded by Eggerthella_lenta_Valencia.CDS.2341 or Eggerthella_lenta_Valencia.CDS.2341_CDS.
- 5-Deoxy-5-fluorocytidine + Water + proton <-> 5-Deoxy-5-fluorouridine + Ammonium in the cytosol. 5-deoxy-5-fluorocytidine aminohydrolase, encoded by Eggerthella_lenta_Valencia.CDS.2056 or Eggerthella_lenta_Valencia.CDS.2056_CDS.
- formaldehyde + Mycothiol + Nicotinamide adenine dinucleotide <-> proton + Nicotinamide adenine dinucleotide - reduced + S-Formylmycothiol in the cytosol. formaldehyde:NAD+ oxidoreductase (mycothiol-formylating), encoded by Eggerthella_lenta_Valencia.CDS.889_CDS or Eggerthella_lenta_Valencia.CDS.889.
- 5-Fluorouracil + proton + 5-Phospho-alpha-D-ribose 1-diphosphate <-> 5-Fluorouridine monophosphate + Diphosphate in the cytosol. 5-fluorouridine monophosphate:diphosphate phospho-alpha-D-ribosyl-transferase, encoded by Eggerthella_lenta_Valencia.CDS.3260 or Eggerthella_lenta_Valencia.CDS.2581_CDS or Eggerthella_lenta_Valencia.CDS.2581 or Eggerthella_lenta_Valencia.CDS.3260_CDS.
- ATP + Guanidinoethyl methyl phosphate <-> ADP + proton + N-Phosphoguanidinoethyl methyl phosphate in the cytosol. ATP:guanidinoethyyl-methyl-phosphate phosphotransferase, encoded by Eggerthella_lenta_Valencia.CDS.2576 or Eggerthella_lenta_Valencia.CDS.2576_CDS.
- Chloral Hydrate + proton + Nicotinamide adenine dinucleotide - reduced -> Trichloroethanol + Water + Nicotinamide adenine dinucleotide in the cytosol. Trichloroethanol:NAD+ Oxidoreductase (EC 1.1.1.1), encoded by Eggerthella_lenta_Valencia.CDS.2341_CDS or Eggerthella_lenta_Valencia.CDS.2341.
- 2-Hydroxy-4-hydroxymethyl-benzaldehyde + Water + Nicotinamide adenine dinucleotide <-> 4-Hydroxymethylsalicylate + 2 proton + Nicotinamide adenine dinucleotide - reduced in the cytosol. 4-Hydroxymethylsalicylaldehyde: NAD+ Oxidoreductase, encoded by Eggerthella_lenta_Valencia.CDS.889 or Eggerthella_lenta_Valencia.CDS.889_CDS.
- 1-Hydroxy-2-naphthaldehyde + Water + Nicotinamide adenine dinucleotide <-> 1-Hydroxy-2-naphthoate + 2 proton + Nicotinamide adenine dinucleotide - reduced in the cytosol. 1-Hydroxy-2-naphthaldehyde: NAD+ Oxidoreductase, encoded by Eggerthella_lenta_Valencia.CDS.889 or Eggerthella_lenta_Valencia.CDS.889_CDS.
- 4-Hydroxy-5-phenyltetrahydro-1,3-oxazin-2-one + Nicotinamide adenine dinucleotide <-> 5-Phenyl-1,3-oxazinane-2,4-dione + proton + Nicotinamide adenine dinucleotide - reduced in the cytosol. 4-hydroxy-5-phenyltetrahydro-1,3-oxazin-2-one:NAD+ oxidoreductase, encoded by Eggerthella_lenta_Valencia.CDS.2341_CDS or Eggerthella_lenta_Valencia.CDS.2341.
- Water + 2-Hydroxy-3-methylbenzaldehyde + Nicotinamide adenine dinucleotide <-> 3-Methylsalicylate + 2 proton + Nicotinamide adenine dinucleotide - reduced in the cytosol. 3-Methylsalicylaldehyde: NAD+ Oxidoreductase, encoded by Eggerthella_lenta_Valencia.CDS.889 or Eggerthella_lenta_Valencia.CDS.889_CDS.
- 1-Naphthaldehyde + Water + Nicotinamide adenine dinucleotide <-> alpha-Naphthoic acid + 2 proton + Nicotinamide adenine dinucleotide - reduced in the cytosol. 1-Naphthaldehyde: NAD+ Oxidoreductase, encoded by Eggerthella_lenta_Valencia.CDS.889_CDS or Eggerthella_lenta_Valencia.CDS.889.
- 2-Naphthaldehyde + Water + Nicotinamide adenine dinucleotide <-> beta-Naphthoic acid + 2 proton + Nicotinamide adenine dinucleotide - reduced in the cytosol. 2-Naphthaldehyde: NAD+ Oxidoreductase, encoded by Eggerthella_lenta_Valencia.CDS.889_CDS or Eggerthella_lenta_Valencia.CDS.889.
- Water + Paraoxon <-> 4-nitrophenolate + Diethylphosphoric acid + proton in the cytosol. Paraoxon Hydrolase, encoded by Eggerthella_lenta_Valencia.CDS.3075_CDS or Eggerthella_lenta_Valencia.CDS.3075.
- Water + Parathion <-> 4-nitrophenolate + Diethylthiophosphoric acid + proton in the cytosol. Parathion Hydrolase, encoded by Eggerthella_lenta_Valencia.CDS.3075_CDS or Eggerthella_lenta_Valencia.CDS.3075.
- 2-Phenyl-1,3-propanediol monocarbamate + Nicotinamide adenine dinucleotide <-> 3-Carbamoyl-2-phenylpropionaldehyde + proton + Nicotinamide adenine dinucleotide - reduced in the cytosol. 2-phenyl-1,3-propanediol monocarbamate:NAD+ oxidoreductase, encoded by Eggerthella_lenta_Valencia.CDS.2341 or Eggerthella_lenta_Valencia.CDS.2341_CDS.
- Nicotinamide adenine dinucleotide + trans-3-Chloro-2-propene-1-ol <-> proton + Nicotinamide adenine dinucleotide - reduced + trans-3-Chloroallyl aldehyde in the cytosol. trans-3-Chloro-2-propene-1-ol:NAD+ oxidoreductase, encoded by Eggerthella_lenta_Valencia.CDS.2341 or Eggerthella_lenta_Valencia.CDS.2341_CDS.
- ATP + Viomycin <-> ADP + proton + O-Phosphoviomycin in the cytosol. ATP:viomycin O-phosphotransferase, encoded by Eggerthella_lenta_Valencia.CDS.1807_CDS or Eggerthella_lenta_Valencia.CDS.1807.

Genes: Eggerthella_lenta_Valencia.CDS.2341, Eggerthella_lenta_Valencia.CDS.2341_CDS, Eggerthella_lenta_Valencia.CDS.889, Eggerthella_lenta_Valencia.CDS.889_CDS, Eggerthella_lenta_Valencia.CDS.2056, Eggerthella_lenta_Valencia.CDS.2056_CDS, Eggerthella_lenta_Valencia.CDS.3260, Eggerthella_lenta_Valencia.CDS.2581_CDS, Eggerthella_lenta_Valencia.CDS.2581, Eggerthella_lenta_Valencia.CDS.3260_CDS, Eggerthella_lenta_Valencia.CDS.2576, Eggerthella_lenta_Valencia.CDS.2576_CDS, Eggerthella_lenta_Valencia.CDS.3075_CDS, Eggerthella_lenta_Valencia.CDS.3075, Eggerthella_lenta_Valencia.CDS.1807_CDS, Eggerthella_lenta_Valencia.CDS.1807